L-cysteine biosynthesis in Meiothermus granaticius NBRC 107808

Class: Amino-acid biosynthesis. Proteins placed by automatic annotation (unreviewed entries).

Sub-pathway: L-cysteine from L-serine
Step 1 of 2: serine O-acetyltransferase (EC 2.3.1.30). Genes: cysE (Mgrana_00454, A0A399FBT9)
  L-serine + acetyl-CoA = O-acetyl-L-serine + CoA [RHEA:24560]
